IgSF CAM signaling - Chondrus crispus (carragheen)
KEGG pathway ccp04517
Organism: Chondrus crispus (carragheen) (Eukaryotes > Plants > Red algae > Florideophyceae)
Genes are placed on KEGG's reference pathway by orthology. The organism may not use every step.
Only part of this genome's gene assignments is listed here.

Genes:
CHC_T00008787001: Mitogen-activated protein kinase 10 MPK10 [K04371; EC 2.7.11.24]
CHC_T00000146001: hypothetical protein [K04393]
CHC_T00008699001: alpha-tubulin [K07374]
CHC_T00008870001: alpha-tubulin [K07374]
CHC_T00004301001: hypothetical protein [K07375]
CHC_T00008909001: beta-tubulin [K07375]
